# Pyrimidine metabolism - Mycobacteroides stephanolepidis
KEGG pathway mste00240
Organism: Mycobacteroides stephanolepidis (Prokaryotes > Bacteria > Actinomycetota > Mycobacteroides)
Genes are placed on KEGG's reference pathway by orthology. The organism may not use every step.
Class: Metabolism > Nucleotide metabolism

Pyrimidine deoxyribonucleotide biosynthesis, UDP => dTTP (module M00938, complete in this genome)
1) UDP => dUDP. dUDP + Thioredoxin disulfide + H2O <=> Thioredoxin + UDP (R02018, EC 1.17.4.1). Catalysed by ribonucleoside-diphosphate reductase alpha chain: nrdE (MSTE_03427); ribonucleoside-diphosphate reductase beta chain: MSTE_03382, MSTE_04175.
2) dUDP <=> dUTP. ATP + dUDP <=> ADP + dUTP (R02331, EC 2.7.4.6). Catalysed by nucleoside-diphosphate kinase: ndk (MSTE_01605).
3) dUTP => dUMP. dUTP + H2O <=> dUMP + Diphosphate (R02100, EC 3.6.1.23). Catalysed by dUTP diphosphatase: dut (MSTE_02967).
4) dUMP => dTMP. dUMP + 5,10-Methylenetetrahydrofolate <=> Dihydrofolate + dTMP (R02101, EC 2.1.1.45). Catalysed by thymidylate synthase: thyA (MSTE_03071). Alternatively: 5,10-Methylenetetrahydrofolate + dUMP + NADPH + H+ <=> Tetrahydrofolate + dTMP + NADP+ (R06613, EC 2.1.1.148). Catalysed by thymidylate synthase (FAD): thyX (MSTE_03065).
5) dTMP => dTDP. ATP + dTMP <=> ADP + dTDP (R02094, EC 2.7.4.9). Catalysed by dTMP kinase: tmk_1 (MSTE_03389), tmk_3 (MSTE_03725).
6) dTDP <=> dTTP. ATP + dTDP <=> ADP + dTTP (R02093, EC 2.7.4.6). Catalysed by nucleoside-diphosphate kinase: ndk.

Pyrimidine ribonucleotide biosynthesis, UMP => UDP/UTP,CDP/CTP (module M00052, complete in this genome)
1) UMP <=> UDP. ATP + UMP <=> ADP + UDP (R00158, EC 2.7.4.22). Catalysed by uridylate kinase: pyrH (MSTE_03162).
2) UDP <=> UTP. ATP + UDP <=> ADP + UTP (R00156, EC 2.7.4.6). Catalysed by nucleoside-diphosphate kinase: ndk.
3) UTP => CTP. ATP + UTP + Ammonia <=> ADP + Orthophosphate + CTP (R00571, EC 6.3.4.2). Catalysed by CTP synthase: pyrG (MSTE_02301). Alternatively: ATP + UTP + L-Glutamine + H2O <=> ADP + Orthophosphate + CTP + L-Glutamate (R00573, EC 6.3.4.2). Catalysed by CTP synthase: pyrG.
4) CTP <=> CDP. ATP + CDP <=> ADP + CTP (R00570, EC 2.7.4.6). Catalysed by nucleoside-diphosphate kinase: ndk.

Deoxyribonucleotide biosynthesis, ADP/GDP/CDP/UDP => dATP/dGTP/dCTP/dUTP (module M00053, complete in this genome)
1) ADP => dADP. dADP + Thioredoxin disulfide + H2O <=> Thioredoxin + ADP (R02017, EC 1.17.4.1). Catalysed by ribonucleoside-diphosphate reductase alpha chain: nrdE; ribonucleoside-diphosphate reductase beta chain: MSTE_03382, MSTE_04175.
2) dADP => dATP. ATP + dADP <=> ADP + dATP (R01137, EC 2.7.4.6). Catalysed by nucleoside-diphosphate kinase: ndk.
3) New starting compound: GDP => dGDP. dGDP + Thioredoxin disulfide + H2O <=> GDP + Thioredoxin (R02019, EC 1.17.4.1). Catalysed by ribonucleoside-diphosphate reductase alpha chain: nrdE; ribonucleoside-diphosphate reductase beta chain: MSTE_03382, MSTE_04175.
4) dGDP => dGTP. ATP + dGDP <=> ADP + dGTP (R01857, EC 2.7.4.6). Catalysed by nucleoside-diphosphate kinase: ndk.
5) New starting compound: CDP => dCDP. dCDP + Thioredoxin disulfide + H2O <=> Thioredoxin + CDP (R02024, EC 1.17.4.1). Catalysed by ribonucleoside-diphosphate reductase alpha chain: nrdE; ribonucleoside-diphosphate reductase beta chain: MSTE_03382, MSTE_04175.
6) dCDP <=> dCTP. ATP + dCDP <=> ADP + dCTP (R02326, EC 2.7.4.6). Catalysed by nucleoside-diphosphate kinase: ndk.
7) New starting compound: UDP => dUDP. Reaction R02018 (nrdE, MSTE_03382, MSTE_04175), as in step 1 of module M00938.
8) dUDP <=> dUTP. Reaction R02331 (ndk), as in step 2 of module M00938.

De novo pyrimidine biosynthesis, glutamine (+ PRPP) => UMP (module M00051, partly present)
1) L-Glutamine => Carbamoyl phosphate. 2 ATP + L-Glutamine + HCO3- + H2O <=> 2 ADP + Orthophosphate + L-Glutamate + Carbamoyl phosphate (R00575, EC 6.3.5.5). Catalysed by carbamoyl-phosphate synthase large subunit: carB (MSTE_02775); carbamoyl-phosphate synthase small subunit: carA (MSTE_02776).
2) Carbamoyl phosphate => N-Carbamoyl-L-aspartate. Carbamoyl phosphate + L-Aspartate <=> Orthophosphate + N-Carbamoyl-L-aspartate (R01397, EC 2.1.3.2). Catalysed by aspartate carbamoyltransferase catalytic subunit: pyrB (MSTE_02779).
3) N-Carbamoyl-L-aspartate <=> (S)-Dihydroorotate. (S)-Dihydroorotate + H2O <=> N-Carbamoyl-L-aspartate (R01993, EC 3.5.2.3). Catalysed by dihydroorotase: pyrC (MSTE_02778).
4) (S)-Dihydroorotate <=> Orotate. (S)-Dihydroorotate + Quinone <=> Orotate + Hydroquinone (R01868, EC 1.3.5.2). Catalysed by dihydroorotate dehydrogenase: pyrD (MSTE_02032).
5) Orotate + 5-Phospho-alpha-D-ribose 1-diphosphate <=> Orotidine 5'-phosphate. Orotidine 5'-phosphate + Diphosphate <=> Orotate + 5-Phospho-alpha-D-ribose 1-diphosphate (R01870, EC 2.4.2.10). Catalysed by orotate phosphoribosyltransferase: pyrE (MSTE_04444).
6) Orotidine 5'-phosphate => UMP. Orotidine 5'-phosphate <=> UMP + CO2 (R00965, EC 4.1.1.23). Catalysed by orotidine-5'-phosphate decarboxylase: pyrF (MSTE_02774).

Pyrimidine degradation, uracil => beta-alanine, thymine => 3-aminoisobutanoate (module M00046, partly present)
1) Uracil <=> 5,6-Dihydrouracil. Reaction R00978 or R00977. No gene is listed for this step.
2) 5,6-Dihydrouracil <=> 3-Ureidopropionate. 5,6-Dihydrouracil + H2O <=> 3-Ureidopropionate (R02269, EC 3.5.2.2). Catalysed by dihydropyrimidinase: MSTE_02765.
3) 3-Ureidopropionate => beta-Alanine. 3-Ureidopropionate + H2O <=> beta-Alanine + CO2 + Ammonia (R00905, EC 3.5.1.6). Catalysed by beta-ureidopropionase: MSTE_02766.
4) New starting compound: Thymine <=> (R)-5,6-Dihydrothymine. Reaction R01415 or R11026. No gene is listed for this step.
5) (R)-5,6-Dihydrothymine <=> (R)-3-Ureidoisobutyrate. (R)-5,6-Dihydrothymine + H2O <=> (R)-3-Ureidoisobutyrate (R03055, EC 3.5.2.2). Catalysed by dihydropyrimidinase: MSTE_02765.
6) (R)-3-Ureidoisobutyrate => (R)-3-Amino-2-methylpropanoate. (R)-3-Ureidoisobutyrate + H2O <=> (R)-3-Amino-2-methylpropanoate + CO2 + Ammonia (R04666, EC 3.5.1.6). Catalysed by beta-ureidopropionase: MSTE_02766.

Further reactions
- Uracil => UMP. UMP + Diphosphate <=> Uracil + 5-Phospho-alpha-D-ribose 1-diphosphate (R00966, EC 2.4.2.9). Catalysed by uracil phosphoribosyltransferase: upp (MSTE_03811); pyrimidine operon attenuation protein / uracil phosphoribosyltransferase: pyrR (MSTE_02780).
- dUMP => dUDP. ATP + dUMP <=> ADP + dUDP (R02098, EC 2.7.4.9). Catalysed by dTMP kinase: tmk_1, tmk_3.
- Deoxyuridine <=> Uracil. Deoxyuridine + Orthophosphate <=> Uracil + 2-Deoxy-D-ribose 1-phosphate (R02484, EC 2.4.2.4). Catalysed by thymidine phosphorylase: MSTE_03821.
- Thymidine <=> Thymine + 2-Deoxy-D-ribose 1-phosphate. Thymidine + Orthophosphate <=> Thymine + 2-Deoxy-D-ribose 1-phosphate (R01570, EC 2.4.2.4). Catalysed by thymidine phosphorylase: MSTE_03821.
- dTTP => dTMP. dTTP + H2O <=> dTMP + Diphosphate (R11323, EC 3.6.1.9, 3.6.1.-). Catalysed by nucleoside triphosphate diphosphatase: MSTE_01112; nucleoside triphosphate pyrophosphatase: MSTE_03765.
- UTP => UMP. UTP + H2O <=> UMP + Diphosphate (R00662, EC 3.6.1.9, 3.6.1.-). Catalysed by nucleoside triphosphate diphosphatase: MSTE_01112; nucleoside triphosphate pyrophosphatase: MSTE_03765.
- CTP => CMP. CTP + H2O <=> CMP + Diphosphate (R00515, EC 3.6.1.9, 3.6.1.-). Catalysed by nucleoside triphosphate diphosphatase: MSTE_01112; nucleoside triphosphate pyrophosphatase: MSTE_03765.
- CMP <=> CDP. ATP + CMP <=> ADP + CDP (R00512, EC 2.7.4.25). Catalysed by CMP/dCMP kinase: cmk (MSTE_02308).
- dCMP <=> dCDP. ATP + dCMP <=> ADP + dCDP (R01665, EC 2.7.4.25). Catalysed by CMP/dCMP kinase: cmk.
- 2'-Deoxy-5-hydroxymethylcytidine-5'-diphosphate => 2'-Deoxy-5-hydroxymethylcytidine-5'-triphosphate. 2'-Deoxy-5-hydroxymethylcytidine-5'-diphosphate + ATP <=> 2'-Deoxy-5-hydroxymethylcytidine-5'-triphosphate + ADP (R00139, EC 2.7.4.6). Catalysed by nucleoside-diphosphate kinase: ndk.
- Deoxycytidine => Deoxyuridine. Deoxycytidine + H2O <=> Deoxyuridine + Ammonia (R02485, EC 3.5.4.5). Catalysed by cytidine deaminase: MSTE_03822.
- dCTP => dUTP. dCTP + H2O <=> dUTP + Ammonia (R02325, EC 3.5.4.13). Catalysed by dCTP deaminase: dcd (MSTE_04484).
- Cytidine => Uridine. Cytidine + H2O <=> Uridine + Ammonia (R01878, EC 3.5.4.5). Catalysed by cytidine deaminase: MSTE_03822.

Modules complete in this genome
- Pyrimidine ribonucleotide biosynthesis, UMP => UDP/UTP,CDP/CTP (M00052)
- Deoxyribonucleotide biosynthesis, ADP/GDP/CDP/UDP => dATP/dGTP/dCTP/dUTP (M00053)
- Pyrimidine deoxyribonucleotide biosynthesis, UDP => dTTP (M00938)
